Pyruvate fermentation in Bifidobacterium margollesii

Class: Fermentation. Proteins placed by automatic annotation (unreviewed entries).

Sub-pathway: formate from pyruvate
Step 1 of 1: formate C-acetyltransferase (EC 2.3.1.54). Genes: Uis1B_1858 (A0A2N5J856)
  formate + acetyl-CoA = pyruvate + CoA [RHEA:11844]
